GMP biosynthesis in Putridiphycobacter roseus

Class: Purine metabolism. Proteins placed by automatic annotation (unreviewed entries).

Sub-pathway: GMP from XMP (L-Gln route)
Step 1 of 1: GMP synthase (glutamine-hydrolyzing) (EC 6.3.5.2). Genes: guaA (DNU06_12730, A0A2W1MYV0)
  XMP + L-glutamine + ATP + H2O = GMP + L-glutamate + AMP + diphosphate + 2 H(+) [RHEA:11680]
